UMP biosynthesis via salvage pathway in Nesterenkonia salmonea

Class: Pyrimidine metabolism. Proteins placed by automatic annotation (unreviewed entries).

Sub-pathway: UMP from uracil
Step 1 of 1: uracil phosphoribosyltransferase (EC 2.4.2.9). Genes: upp (FEF26_07010, A0A5R9BCF9)
  UMP + diphosphate = 5-phospho-alpha-D-ribose 1-diphosphate + uracil [RHEA:13017]
